Pathway: Novobiocin biosynthesis - Sulfurisphaera javensis
KEGG pathway sjv00401
Organism: Sulfurisphaera javensis (Prokaryotes > Archaea > Thermoproteota > Sulfurisphaera)
Projected from a reference pathway through KEGG orthologs, so not all of it need apply to this organism.
Only part of this genome's gene assignments is listed here.
Class: Metabolism > Biosynthesis of other secondary metabolites

[Reactions]
  L-Tyrosine <=> 3-(4-Hydroxyphenyl)pyruvate. L-Tyrosine + 2-Oxoglutarate <=> 3-(4-Hydroxyphenyl)pyruvate + L-Glutamate (R00734, EC 2.6.1.1, 2.6.1.9). Catalysed by aspartate aminotransferase: SJAV_22270; histidinol-phosphate aminotransferase: SJAV_11380, hisC (SJAV_24290).
  Prephenate => 3-(4-Hydroxyphenyl)pyruvate. Prephenate + NAD+ <=> 3-(4-Hydroxyphenyl)pyruvate + CO2 + NADH + H+ (R01728, EC 1.3.1.12). Catalysed by chorismate mutase / prephenate dehydrogenase: SJAV_06130.
